Phospholipid metabolism in Giesbergeria anulus

Class: Lipid metabolism. Proteins placed by automatic annotation (unreviewed entries).

Member: acyl phosphate:glycerol-3-phosphate acyltransferase (EC 2.3.1.275). Genes: plsY (SAMN02982919_00431, A0A1H9F1E1)
  an acyl phosphate + sn-glycerol 3-phosphate = a 1-acyl-sn-glycero-3-phosphate + phosphate [RHEA:34075]
Member: phosphate acyltransferase (EC 2.3.1.274). Genes: plsX (SAMN02982919_01006, A0A1H9I3G9)
  a fatty acyl-[ACP] + phosphate = an acyl phosphate + holo-[ACP] [RHEA:42292]
